Phospholipid metabolism in Streptomyces rubrolavendulae

Class: Lipid metabolism. Proteins placed by automatic annotation (unreviewed entries).

Member: CDP-diacylglycerol--glycerol-3-phosphate 1-phosphatidyltransferase (EC 2.7.8.5). Genes: pgsA2_2 (A4G23_04270, A0A1D8G7G3)
  a CDP-1,2-diacyl-sn-glycerol + sn-glycerol 3-phosphate = a 1,2-diacyl-sn-glycero-3-phospho-(1'-sn-glycero-3'-phosphate) + CMP + H(+) [RHEA:12593]
Other members. Genes: pgsA2_1 (A4G23_00636, A0A1D8FXF9)
